Organism: Thermobaculum terrenum ATCC BAA-798, genome GCF_000025005.1 (Chloroflexota); 1 of 18 orthologous groups of one pathway present.

- TraF, Type IV secretion/DNA transfer system protease TraF (COG4959): TTER_RS04625 (WP_241215216.1, 248 aa)
Not found in this genome: VirB1 (COG6031), VirB2 (COG3838), VirB3 (COG3702), VirB4 (COG3451), VirB5 (COG6032), VirB6 (COG3704), VirB7 (COG6033), VirB8 (COG3736), VirB9 (COG3504), VirB10 (COG2948), VirB11 (COG0630), VirD2 (COG3843), VirD4 (COG3505), VirJ (COG3946), TrbD (COG5268), TrbF (COG3701), TrbL (COG3846)

Pathway or system: Type IV secretion system.
